SMAP1: predicted functional interactions
Reactome functional interaction network. Organism: Homo sapiens.

SMAP1 has a predicted functional interaction (classifier score) with HSPA1A (0.89), HSPA1B (0.89).